Aminobenzoate degradation - Mycolicibacterium thermoresistibile
KEGG pathway mthn00627
Organism: Mycolicibacterium thermoresistibile (Prokaryotes > Bacteria > Actinomycetota > Mycolicibacterium)
Projected from a reference pathway through KEGG orthologs, so not all of it need apply to this organism.
Class: Metabolism > Xenobiotics biodegradation and metabolism

## Reactions
  Anthranilate => Catechol. Anthranilate + Oxygen + NADH + H+ <=> Catechol + Ammonia + CO2 + NAD+ (R00823, EC 1.14.12.1). Catalysed by anthranilate 1,2-dioxygenase large subunit: andAc (4412656_02481); anthranilate 1,2-dioxygenase small subunit: andAd (4412656_02480); anthranilate 1,2-dioxygenase ferredoxin component: ndoA (4412656_02479).
  Anthranilate => Catechol. Anthranilate + Oxygen + NADPH + H+ <=> Catechol + Ammonia + CO2 + NADP+ (R00825, EC 1.14.12.1). Catalysed by anthranilate 1,2-dioxygenase large subunit: andAc; anthranilate 1,2-dioxygenase small subunit: andAd; anthranilate 1,2-dioxygenase ferredoxin component: ndoA.
  Benzoyl phosphate => Benzoate. Benzoyl phosphate + H2O <=> Benzoate + Orthophosphate (R01421, EC 3.6.1.7). Catalysed by acylphosphatase: acyP (4412656_01589).
  Crotonoyl-CoA => (S)-3-Hydroxybutanoyl-CoA. (S)-3-Hydroxybutanoyl-CoA <=> Crotonoyl-CoA + H2O (R03026, EC 4.2.1.17). Catalysed by enoyl-CoA hydratase: 4412656_01502, echA8_16 (4412656_02446), 4412656_02952, echA8_25 (4412656_03590).
  Thiobenzamide => Thiobenzamide S-oxide. Thiobenzamide + Oxygen + NADPH + H+ <=> Thiobenzamide S-oxide + NADP+ + H2O (R07836, EC 1.14.13.-). Catalysed by monooxygenase: ethA_3 (4412656_04447).
  Thiobenzamide S-oxide => Thiobenzamide S,S-dioxide. Thiobenzamide S-oxide + NADPH + H+ + Oxygen <=> Thiobenzamide S,S-dioxide + NADP+ + H2O (R07837, EC 1.14.13.-). Catalysed by monooxygenase: ethA_3.
  Benzamide => Benzoate. Benzamide + H2O <=> Benzoate + Ammonia (R05590, EC 3.5.1.4). Catalysed by amidase: nylA_1 (4412656_01640), gatA_3 (4412656_02791), nylA_2 (4412656_03311), nylA_3 (4412656_04613).

## Compounds on the reference map, across all species
Catechol; Anthranilate; Phenol; 4-Hydroxybenzoate; Benzoate; 2,3-Dihydroxybenzoate; 3,4-Dihydroxybenzoate; Benzaldehyde; Aniline; p-Benzoquinone; Benzoyl-CoA; Hydroquinone; 4-Aminobenzoate; 3-Hydroxyanthranilate; 4-Hydroxybenzaldehyde; 4-Hydroxy-3-methoxy-benzaldehyde; 4-Nitrophenol; Crotonoyl-CoA; 1,2,3-Trihydroxybenzene; (S)-3-Hydroxybutanoyl-CoA; Gallate; o-Methoxyphenol; (R)-Mandelate; (S)-Mandelate; 2-Aminophenol; alpha-Oxo-benzeneacetic acid; Phloroglucinol; 2-Maleylacetate; 4-Nitrocatechol; Anthraniloyl-CoA; 4-Hydroxyaniline; Hydroxylaminobenzene; Phenolic phosphate; Benzene-1,2,4-triol; 4-Hydroxybenzoyl-CoA; (S)-4-Hydroxymandelate; 4-Nitrophenyl phosphate; 4-Hydroxyphenylglyoxylate; 2-Pyrone-4,6-dicarboxylate; 2-Aminomuconate semialdehyde; (1E)-4-Oxobut-1-ene-1,2,4-tricarboxylate; 4-Carboxy-2-hydroxymuconate semialdehyde; 2-Amino-5-oxocyclohex-1-enecarbonyl-CoA; 3-O-Methylgallate; Benzoyl phosphate; Vanillyl alcohol; 4-Aminobenzenesulfonate; Terephthalate; Parathion; Aminoparathion; Paraoxon; Diethylthiophosphoric acid; Diethylphosphoric acid; Vanillate; 4-Carboxy-4'-sulfoazobenzene; 4-Sulfocatechol; 3-Sulfomuconate; 4-Sulfolactone; Dihydrophloroglucinol; Nitrobenzene; Nitrosobenzene; 2-Hydroxy-1,4-benzoquinone; (R)-Mandelamide; 1,4-Cyclohexanedione; Benzonitrile; Benzamide; Syringic acid; 3-Nitrophenol; 3-Hydroxyaminophenol; Aminohydroquinone; Phenylboronic acid; o-Nitrobenzoate; o-Hydroxylaminobenzoate; Cyclopropanecarboxylate; Cyclopropanecarboxyl-CoA; 3-Hydroxy-5-oxohexanoate; 3-Hydroxy-5-oxohexanoyl-CoA; Thiobenzamide; Thiobenzamide S-oxide; Thiobenzamide S,S-dioxide; 5-Carboxyvanillic acid; 4-Carboxy-2-hydroxy-6-methoxy-6-oxohexa-2,4-dienoate; 5,5'-Dehydrodivanillate; 2,2',3-Trihydroxy-3'-methoxy-5,5'-dicarboxybiphenyl; 4-[2-(5-Carboxy-2-hydroxy-3-methoxyphenyl)-2-oxoethylidene]-2-hydroxy-2-pentenedioate; 4-Aminocatechol; 4-Nitrobenzoate; 4-Hydroxylaminobenzoate

## Related pathways
  Benzoate degradation; Tryptophan metabolism
